# Carubv10020668m.g targets

Organism: Capsella rubella
Source: PlantRegMap
Method: promoter scan with the factor's binding motif, no further support

Genes with the motif in their promoter (218):
Carubv10000090m.g, Carubv10000147m.g, Carubv10000149m.g, Carubv10000180m.g, Carubv10000391m.g, Carubv10000654m.g, Carubv10000712m.g, Carubv10001007m.g, Carubv10001009m.g, Carubv10001107m.g, Carubv10001324m.g, Carubv10001420m.g, Carubv10001586m.g, Carubv10001595m.g, Carubv10001859m.g, Carubv10001979m.g, Carubv10001987m.g, Carubv10002070m.g, Carubv10002089m.g, Carubv10002187m.g, Carubv10002369m.g, Carubv10002400m.g, Carubv10002430m.g, Carubv10002498m.g, Carubv10002521m.g,
Carubv10002547m.g, Carubv10002668m.g, Carubv10002689m.g, Carubv10002780m.g, Carubv10002828m.g, Carubv10002884m.g, Carubv10002901m.g, Carubv10002909m.g, Carubv10002916m.g, Carubv10002955m.g, Carubv10003388m.g, Carubv10003426m.g, Carubv10003482m.g, Carubv10003742m.g, Carubv10003826m.g, Carubv10004046m.g, Carubv10004167m.g, Carubv10004209m.g, Carubv10004367m.g, Carubv10004421m.g, Carubv10004814m.g, Carubv10004853m.g, Carubv10004928m.g, Carubv10005043m.g, Carubv10005072m.g,
Carubv10005315m.g, Carubv10005365m.g, Carubv10005442m.g, Carubv10005489m.g, Carubv10005631m.g, Carubv10006104m.g, Carubv10006269m.g, Carubv10006287m.g, Carubv10006293m.g, Carubv10006445m.g, Carubv10006625m.g, Carubv10006653m.g, Carubv10006809m.g, Carubv10006901m.g, Carubv10006970m.g, Carubv10007024m.g, Carubv10007027m.g, Carubv10007427m.g, Carubv10007466m.g, Carubv10007682m.g, Carubv10007874m.g, Carubv10008046m.g, Carubv10008325m.g, Carubv10008387m.g, Carubv10008393m.g,
Carubv10008497m.g, Carubv10008508m.g, Carubv10008780m.g, Carubv10008909m.g, Carubv10009007m.g, Carubv10009032m.g, Carubv10009094m.g, Carubv10009198m.g, Carubv10009275m.g, Carubv10009313m.g, Carubv10009521m.g, Carubv10009557m.g, Carubv10009589m.g, Carubv10009648m.g, Carubv10009741m.g, Carubv10009754m.g, Carubv10009755m.g, Carubv10009831m.g, Carubv10010109m.g, Carubv10010264m.g, Carubv10010443m.g, Carubv10010529m.g, Carubv10010549m.g, Carubv10011109m.g, Carubv10011164m.g,
Carubv10011182m.g, Carubv10011196m.g, Carubv10011517m.g, Carubv10011542m.g, Carubv10011659m.g, Carubv10011855m.g, Carubv10011975m.g, Carubv10012482m.g, Carubv10012772m.g, Carubv10012784m.g, Carubv10012916m.g, Carubv10013208m.g, Carubv10013305m.g, Carubv10013866m.g, Carubv10013996m.g, Carubv10014215m.g, Carubv10014234m.g, Carubv10014365m.g, Carubv10014469m.g, Carubv10014940m.g, Carubv10015081m.g, Carubv10015467m.g, Carubv10016081m.g, Carubv10016381m.g, Carubv10016586m.g,
Carubv10016601m.g, Carubv10016680m.g, Carubv10017085m.g, Carubv10017187m.g, Carubv10017247m.g, Carubv10017414m.g, Carubv10017631m.g, Carubv10017892m.g, Carubv10017954m.g, Carubv10018156m.g, Carubv10018198m.g, Carubv10018217m.g, Carubv10018388m.g, Carubv10018408m.g, Carubv10018604m.g, Carubv10018774m.g, Carubv10018881m.g, Carubv10018884m.g, Carubv10019001m.g, Carubv10019015m.g, Carubv10019025m.g, Carubv10019042m.g, Carubv10019160m.g, Carubv10019295m.g, Carubv10019377m.g,
Carubv10019434m.g, Carubv10019759m.g, Carubv10019804m.g, Carubv10019901m.g, Carubv10019902m.g, Carubv10020095m.g, Carubv10020207m.g, Carubv10020252m.g, Carubv10020298m.g, Carubv10020615m.g, Carubv10020686m.g, Carubv10020744m.g, Carubv10020883m.g, Carubv10020955m.g, Carubv10021314m.g, Carubv10021396m.g, Carubv10021453m.g, Carubv10021580m.g, Carubv10021600m.g, Carubv10021644m.g, Carubv10021733m.g, Carubv10021749m.g, Carubv10021964m.g, Carubv10022016m.g, Carubv10022049m.g,
Carubv10022196m.g, Carubv10022240m.g, Carubv10022302m.g, Carubv10022440m.g, Carubv10022602m.g, Carubv10022609m.g, Carubv10022708m.g, Carubv10022881m.g, Carubv10022910m.g, Carubv10022981m.g, Carubv10023234m.g, Carubv10023441m.g, Carubv10023452m.g, Carubv10023504m.g, Carubv10023613m.g, Carubv10023863m.g, Carubv10023990m.g, Carubv10024005m.g, Carubv10024070m.g, Carubv10024288m.g, Carubv10024340m.g, Carubv10024367m.g, Carubv10024509m.g, Carubv10024629m.g, Carubv10024772m.g,
Carubv10024999m.g, Carubv10025097m.g, Carubv10025158m.g, Carubv10025268m.g, Carubv10025545m.g, Carubv10026074m.g, Carubv10026712m.g, Carubv10026729m.g, Carubv10026740m.g, Carubv10027414m.g, Carubv10027510m.g, Carubv10027647m.g, Carubv10027759m.g, Carubv10027912m.g, Carubv10028206m.g, Carubv10028347m.g, Carubv10028562m.g, Carubv10028574m.g
